23S rRNA modification in Murdochiella vaginalis Marseille-P2341T

Genome GCF_900119705.1 (Tissierellia); 5 of 12 orthologous groups present.

- RlmH, 23S rRNA pseudoU1915 N3-methylase RlmH (COG1576; EC 2.1.1.177): BN8034_RS00810 (WP_071704937.1, 158 aa)
- RlmL, 23S rRNA G2445 N2-methylase RlmL (COG0116; EC 2.1.1.173): BN8034_RS07325 (WP_071705967.1, 383 aa)
- RlmN, 23S rRNA A2503 and tRNA A37 adenine C2-methylase RlmN (COG0820; EC 2.1.1.192): BN8034_RS02250 (WP_002584956.1, 327 aa), BN8034_RS05525 (WP_071705667.1, 344 aa)
- RlhA, 23S rRNA C2501 and tRNA U34 5'-hydroxylation protein RlhA/YrrN/YrrO (COG0826): BN8034_RS05570 (WP_071705676.1, 415 aa), BN8034_RS07665 (WP_147659380.1, 793 aa)
- RluA, 23S rRNA- or tRNA-specific pseudouridine synthase RluA (COG0564; EC 5.4.99.28;EC 5.4.99.29): BN8034_RS04695 (WP_071705526.1, 310 aa), BN8034_RS04945 (WP_071705563.1, 319 aa)
Not found in this genome: RlmE (COG0293), RlmF (COG3129), RlmJ (COG2961), RlmK (COG1092), RlmM (COG2933), MrnC (COG1939), YhaM (COG3481)
